# CCL17
Organism: Equus caballus

Receptors in cell-cell communication lists:
- ACKR1: listed by ConnectomeDB2025; inferred from the human pair; PMID 15358176
- ACKR2: listed by ConnectomeDB2025; inferred from the human pair; PMID 25297873
- CCR4: listed by ConnectomeDB2025; inferred from the human pair; PMID 9169480
- CCR8: listed by ConnectomeDB2025; inferred from the human pair; PMID 12832759, 9521068